Organism: Diaphorobacter ruginosibacter. Proteins placed by automatic annotation (unreviewed entries).

Sub-pathway: D-ribose 5-phosphate from D-ribulose 5-phosphate (non-oxidative stage)
Step 1 of 1: ribose-5-phosphate isomerase (EC 5.3.1.6). Genes: rpiA (H9K76_09535, A0A7G9RTT0)
  aldehydo-D-ribose 5-phosphate = D-ribulose 5-phosphate [RHEA:14657]

Sub-pathway: D-glyceraldehyde 3-phosphate and beta-D-fructose 6-phosphate from D-ribose 5-phosphate and D-xylulose 5-phosphate (non-oxidative stage)
Step 2 of 3: transaldolase (EC 2.2.1.2). Genes: tal (H9K76_03615, A0A7G9RQU8)
  D-sedoheptulose 7-phosphate + D-glyceraldehyde 3-phosphate = D-erythrose 4-phosphate + beta-D-fructose 6-phosphate [RHEA:17053]

Sub-pathway: D-ribulose 5-phosphate from D-glucose 6-phosphate (oxidative stage)
Step 1 of 3: glucose-6-phosphate dehydrogenase (NADP(+)) (EC 1.1.1.49); glucose-6-phosphate dehydrogenase [NAD(P)(+)] (EC 1.1.1.363). Genes: zwf (H9K76_03610, A0A7G9RQU7)
  D-glucose 6-phosphate + NADP(+) = 6-phospho-D-glucono-1,5-lactone + NADPH + H(+) [RHEA:15841]

Pathway: pentose phosphate pathway (carbohydrate degradation) in Diaphorobacter ruginosibacter.
